UDP-alpha-D-xylose biosynthesis in Rhodoplanes roseus

Class: Nucleotide-sugar biosynthesis. Proteins placed by automatic annotation (unreviewed entries).

Other members. Genes: CH341_23690 (A0A327KT22), CH341_13135 (A0A327KXU3), CH341_06570 (A0A327L520)
